One subsystem of AGORA2 Lachnospiraceae nov ERR1204061, a genome-scale metabolic model of Lachnospiraceae nov ERR1204061, version 2.01: 4 reactions and 3 genes.
Reactions are grouped by the subsystem they have in other AGORA2 strains.

- Adenine + 5-Phospho-alpha-D-ribose 1-diphosphate → AMP + Diphosphate in the cytoplasm. Adenine Phosphoribosyltransferase (EC 2.4.2.7, 2.4.2.8), encoded by ERR1204061.contigs.RAST.CDS.2924.
- Guanine + 5-Phospho-alpha-D-ribose 1-diphosphate → GMP + Diphosphate in the cytoplasm. Guanine Phosphoribosyltransferase (EC 2.4.2.22, 2.4.2.7, 2.4.2.8), encoded by ERR1204061.contigs.RAST.CDS.1909.
- Hypoxanthine + 5-Phospho-alpha-D-ribose 1-diphosphate → IMP + Diphosphate in the cytoplasm. Hypoxanthine Phosphoribosyltransferase (Hypoxanthine) (EC 2.4.2.8), encoded by ERR1204061.contigs.RAST.CDS.1909.
- 5-Phospho-alpha-D-ribose 1-diphosphate + uracil → Diphosphate + UMP in the cytoplasm. uracil phosphoribosyltransferase (EC 2.4.2.9), encoded by ERR1204061.contigs.RAST.CDS.1211 and unknown gene.

Genes: ERR1204061.contigs.RAST.CDS.2924, ERR1204061.contigs.RAST.CDS.1909, ERR1204061.contigs.RAST.CDS.1211

Subsystem: Nucleotide salvage pathway